D-alanine biosynthesis in Siminovitchia acidinfaciens

Class: Amino-acid biosynthesis. Proteins placed by automatic annotation (unreviewed entries).

Sub-pathway: D-alanine from L-alanine
Step 1 of 1: alanine racemase (EC 5.1.1.1). Genes: alr (D4T97_010170, A0A429XZ30)
  L-alanine = D-alanine [RHEA:20249]
